A KEGG organism pathway
Organism: Nasonia vitripennis (jewel wasp) (Eukaryotes > Animals > Insects > Hymenoptera)
Genes are placed on KEGG's reference pathway by orthology. The organism may not use every step.

## Interactions and regulation (reference wiring, genes placed by orthology)
100119746 [CALM]/100122542 [CALM]/100123594 [CALM] binds ninaC/100122460 [MYO3].
ninaC/100122460 [MYO3] binds Arp1 group (Arp1, 100116889 [ACTB_G1], 100117379 [ACTB_G1], 100117792 [ACTB_G1]).
Arr2 binds ninaC/100122460 [MYO3].
Galphaq/Gbeta76C/Ggamma30A activates Plc21C/100115054 [PLCB]/100122708 [PLCB].
Plc21C/100115054 [PLCB]/100122708 [PLCB] activates Diacylglycerol and D-myo-Inositol 1,4,5-trisphosphate.
Diacylglycerol activates Pkc53E.
Pkc53E activates Trpgamma/trp by phosphorylation.
D-myo-Inositol 1,4,5-trisphosphate activates Itpr.
CaMKII inhibits Arr2 by phosphorylation.
Arachidonate activates Trpgamma/trp.
Calcium cation activates Pkc53E.
Calcium cation binds 100119746 [CALM]/100122542 [CALM]/100123594 [CALM].
Arr2 changes state to Arr2.
Calcium cation acts indirectly on Trpgamma/trp.

## Genes
Galphaq (100123311): guanine nucleotide-binding protein G(q) subunit alpha isoform X1 [K04634]
Gbeta76C (100117548): guanine nucleotide-binding protein subunit beta-2 [K07972]
Ggamma30A (100119367): guanine nucleotide-binding protein subunit gamma-e [K04547]
100115054: 1-phosphatidylinositol 4,5-bisphosphate phosphodiesterase isoform X1 [K05858; EC 3.1.4.11]
Plc21C (100120894): 1-phosphatidylinositol 4,5-bisphosphate phosphodiesterase classes I and II isoform X1 [K05858; EC 3.1.4.11]
100122708: 1-phosphatidylinositol 4,5-bisphosphate phosphodiesterase isoform X1 [K05858; EC 3.1.4.11]
Trpgamma (100120998): transient receptor potential-gamma protein isoform X1 [K04967]
trp (100121718): transient receptor potential protein isoform X1 [K04967]
trpl (100120898): transient-receptor-potential-like protein isoform X1 [K13803]
Pkc53E (100116629): protein kinase C, brain isozyme isoform X4 [K02677; EC 2.7.11.13]
100119746: calmodulin isoform X1 [K02183]
100122542: calmodulin-beta isoform X1 [K02183]
100123594: calmodulin-like protein 4 [K02183]
ninaC (100119443): neither inactivation nor afterpotential protein C isoform X1 [K08834; EC 2.7.11.1]
100122460: myosin-IIIb isoform X4 [K08834; EC 2.7.11.1]
Arp1 (100116604): actin related protein 1 [K05692]
100116889: actin, muscle [K05692]
100117379: actin-3 [K05692]
100117792: actin, clone 205 [K05692]
Arr2 (100115165): arrestin homolog [K13805]
Itpr (100123596): inositol 1,4,5-trisphosphate receptor isoform X7 [K04958]
Gprk1 (100121113): G protein-coupled receptor kinase 1 [K00910; EC 2.7.11.15]
CaMKII (100122555): calcium/calmodulin-dependent protein kinase type II alpha chain isoform X1 [K04515; EC 2.7.11.17]
inaE (100116185): sn1-specific diacylglycerol lipase alpha isoform X1 [K13806; EC 3.1.1.116]
100118049: sn1-specific diacylglycerol lipase beta isoform X1 [K13806; EC 3.1.1.116]

Name of this pathway: Phototransduction - fly - Nasonia vitripennis (jewel wasp)
KEGG pathway nvi04745
Class: Organismal Systems > Sensory system

Phototransduction is the process that converts the signal of light (photons) into a change of membrane potential in photoreceptor cells. Drosophila visual signaling is initiated with the activation of rhodopsin by light. Rhodopsin is composed of a protein, opsin, covalently linked to a chromophore, 3-hydroxy-11-cis-retinal. Upon absorption of a light photon the chromophore is isomerized from the 11-cis to the all-trans configuration which induces a structural change that activates the opsin. This photoconversion activates heterotrimeric Gq protein via GTP-GDP exchange, releasing the G(alpha)q subunit. G(alpha)q activates PLC, generating InsP3 and DAG from PIP2. DAG may further release polyunsaturated fatty acids (PUFAs) via action of DAG lipase. This reaction leads to the opening of cation-selective channels (trp and trpl genes) and causes the depolarization of the photoreceptor cells. The transduction proteins rhodopsin, G(alpha)q, PLC, PKC, TRP, and TRPL are coordinated by a polymer of INAD scaffold proteins.
